Cholesterol metabolism in Opisthorchis felineus

Class: Steroid metabolism. Proteins placed by automatic annotation (unreviewed entries).

Member: adrenodoxin-NADP(+) reductase (EC 1.18.1.6). Genes: CRM22_001676 (A0A4S2M9Q5)
  2 reduced [adrenodoxin] + NADP(+) + H(+) = 2 oxidized [adrenodoxin] + NADPH [RHEA:42312]
